Dimethylallyl diphosphate biosynthesis in Streptomyces paradoxus

Class: Isoprenoid biosynthesis. Proteins placed by automatic annotation (unreviewed entries).

Sub-pathway: dimethylallyl diphosphate from (2E)-4-hydroxy-3-methylbutenyl diphosphate
Step 1 of 1: 4-hydroxy-3-methylbut-2-enyl diphosphate reductase (EC 1.17.7.4). Genes: ispH (HNR57_002565, A0A7W9T9Q6)
  dimethylallyl diphosphate + 2 oxidized [2Fe-2S]-[ferredoxin] + H2O = (2E)-4-hydroxy-3-methylbut-2-enyl diphosphate + 2 reduced [2Fe-2S]-[ferredoxin] + 2 H(+) [RHEA:24825]
  isopentenyl diphosphate + 2 oxidized [2Fe-2S]-[ferredoxin] + H2O = (2E)-4-hydroxy-3-methylbut-2-enyl diphosphate + 2 reduced [2Fe-2S]-[ferredoxin] + 2 H(+) [RHEA:24488]

Sub-pathway: dimethylallyl diphosphate from isopentenyl diphosphate
Step 1 of 1: isopentenyl-diphosphate Delta-isomerase (EC 5.3.3.2). Genes: idi (HNR57_000333, A0A7W9WEW5)
  isopentenyl diphosphate = dimethylallyl diphosphate [RHEA:23284]
